A KEGG organism pathway
Organism: Allobaculum sp. Allo2 (Prokaryotes > Bacteria > other Bacillota > Allobaculum)
The steps and any description are KEGG's general ones. This genome's genes are matched to them by orthology.
Only part of this genome's gene assignments is listed here.

## Reactions
Acetoacetyl-CoA => Acetyl-CoA. 2 Acetyl-CoA <=> CoA + Acetoacetyl-CoA (R00238, EC 2.3.1.9). Catalysed by acetyl-CoA C-acetyltransferase: KWG61_10200.

The pathway described above: Lysine degradation - Allobaculum sp. Allo2
KEGG pathway allo00310
Class: Metabolism > Amino acid metabolism
